Pyridoxal 5'-phosphate salvage in Bauldia litoralis

Class: Cofactor metabolism. Proteins placed by automatic annotation (unreviewed entries).

Sub-pathway: pyridoxal 5'-phosphate from pyridoxine 5'-phosphate
Step 1 of 1: pyridoxal 5'-phosphate synthase (EC 1.4.3.5). Genes: pdxH (SAMN02982931_02115, A0A1G6C697)
  pyridoxine 5'-phosphate + O2 = pyridoxal 5'-phosphate + H2O2 [RHEA:15149]
  pyridoxamine 5'-phosphate + O2 + H2O = pyridoxal 5'-phosphate + H2O2 + NH4(+) [RHEA:15817]
